Protein lipoylation via exogenous pathway in Tulasnella calospora MUT 4182

Class: Protein modification. Proteins placed by automatic annotation (unreviewed entries).

Other members. Genes: M407DRAFT_68553 (A0A0C3MBC0)
